A KEGG organism pathway
Organism: Spiroplasma helicoides (Prokaryotes > Bacteria > Mycoplasmatota > Spiroplasma)
Genes are placed on KEGG's reference pathway by orthology. The organism may not use every step.

[Reaction sequence 1]
(1) Pyruvate + Thiamin diphosphate => 2-(alpha-Hydroxyethyl)thiamine diphosphate. Pyruvate + Thiamin diphosphate <=> 2-(alpha-Hydroxyethyl)thiamine diphosphate + CO2 (R00014, EC 1.2.4.1). Catalysed by pyruvate dehydrogenase E1 component subunit alpha: pdhA (SHELI_v1c10710); pyruvate dehydrogenase E1 component subunit beta: pdhB (SHELI_v1c10700).
(2) 2-(alpha-Hydroxyethyl)thiamine diphosphate + Enzyme N6-(lipoyl)lysine <=> [Dihydrolipoyllysine-residue acetyltransferase] S-acetyldihydrolipoyllysine + Thiamin diphosphate (R03270, EC 1.2.4.1). Catalysed by pyruvate dehydrogenase E1 component subunit alpha: pdhA; pyruvate dehydrogenase E1 component subunit beta: pdhB.
(3) [Dihydrolipoyllysine-residue acetyltransferase] S-acetyldihydrolipoyllysine <=> Acetyl-CoA + Enzyme N6-(dihydrolipoyl)lysine. Acetyl-CoA + Enzyme N6-(dihydrolipoyl)lysine <=> CoA + [Dihydrolipoyllysine-residue acetyltransferase] S-acetyldihydrolipoyllysine (R02569, EC 2.3.1.12). Catalysed by pyruvate dehydrogenase E2 component (dihydrolipoyllysine-residue acetyltransferase): pdhC (SHELI_v1c10690).
* Alternative to steps 1-3: Pyruvate => Acetyl-CoA. Pyruvate + CoA + NAD+ <=> Acetyl-CoA + CO2 + NADH + H+ (R00209, EC 1.2.1.104). Catalysed by pyruvate dehydrogenase E1 component subunit alpha: pdhA; pyruvate dehydrogenase E1 component subunit beta: pdhB; dihydrolipoyl dehydrogenase: pdhD (SHELI_v1c10680); pyruvate dehydrogenase E2 component (dihydrolipoyllysine-residue acetyltransferase): pdhC.
(4) Enzyme N6-(dihydrolipoyl)lysine <=> Enzyme N6-(lipoyl)lysine. Enzyme N6-(dihydrolipoyl)lysine + NAD+ <=> Enzyme N6-(lipoyl)lysine + NADH + H+ (R07618, EC 1.8.1.4). Catalysed by dihydrolipoyl dehydrogenase: pdhD.

Name of this pathway: Citrate cycle (TCA cycle) - Spiroplasma helicoides
KEGG pathway shj00020
Class: Metabolism > Carbohydrate metabolism

[Modules complete in this genome]
* Pyruvate oxidation, pyruvate => acetyl-CoA (M00307)
